Protein modification > cysteine disulfide formation > endoplasmic reticulum > protein disulfide isomerase (PDI-L)
Utricularia gibba, MapMan bin assignment (PLAZA 5.0)

Identifier: 18.12.1.4
Parent bin: Protein modification > cysteine disulfide formation > endoplasmic reticulum

Genes assigned to this bin (3):
- unitig_736.g22646
- unitig_749.g13931
- unitig_899.g14645
